Lagging strand synthesis

Organism: Oryza meridionalis
Source: Plant Reactome R-OME-9675885

Inferred computationally, by protein orthology, from the curated rice pathway; names of forms and residue numbers follow that pathway's proteins.

Parent pathway: DNA strand Elongation

Steps in order:

Step 1: Formation of Okazaki fragments
Inputs: Processive complex
Outputs: Processive complex:Okazaki fragment
Takes place in: nucleoplasm
Catalysed by: DNA polymerase delta tetramer, DNA-directed DNA polymerase activity (EC 2.7.7.7)
Where:
  Processive complex = complex of DNA polymerase delta tetramer, RNA primer:DNA primer:origin duplex:PCNA homotrimer
  DNA polymerase delta tetramer = complex of OMERI11G04370, OMERI03G02120, OMERI01G06720, Ghost homologue of POLD4
  RNA primer:DNA primer:origin duplex:PCNA homotrimer = complex of RNA primer:origin duplex:DNA primer, PCNA homotrimer
  RNA primer:origin duplex:DNA primer = complex of DNA primer, RNA primer:origin duplex:DNA polymerase alpha:primase complex
  RNA primer:origin duplex:DNA polymerase alpha:primase complex = complex of RNA primer, origin of replication, DNA polymerase alpha:primase
  DNA polymerase alpha:primase = complex of OMERI01G35490, OMERI12G04810, OMERI07G09300, Ghost homologue of POLA4
  PCNA homotrimer = complex of 3 OMERI02G34400
  Processive complex:Okazaki fragment = complex of Processive complex, Okazaki fragment
Follows, from another pathway: Formation of Processive complex (in Leading strand synthesis)
Leads to: step 2

Step 2: Formation of Flap intermediate
Inputs: Processive complex:Okazaki fragment
Outputs: Processive complex:Okazaki fragment:Flap
Takes place in: nucleoplasm
Where:
  Processive complex:Okazaki fragment:Flap = complex of Processive complex:Okazaki fragment, Flap
Leads to: step 3

Step 3: Binding of RPA to the Flap
Inputs: RPA-C + Processive complex:Okazaki fragment:Flap
Outputs: Processive complex:Okazaki fragment:Flap:RPA heterotrimer
Takes place in: nucleoplasm
Where:
  RPA-C = complex of OMERI01G09660, Ghost homologue of RPA1C, OMERI06G25900
  Processive complex:Okazaki fragment:Flap:RPA heterotrimer = complex of Processive complex:Okazaki fragment:Flap, RPA-C

Genes (9): OMERI01G06720, OMERI01G09660, OMERI01G35490, OMERI02G34400, OMERI03G02120, OMERI06G25900, OMERI07G09300, OMERI11G04370, OMERI12G04810